EMBL GEMs Clostridium saccharolyticum An168: Reactions with no subsystem
Organism: Clostridium saccharolyticum An168
17 reactions and 13 genes.

- NAD+ + 1-Propanol <=> H+ + NADH + Propanal in the cytosol. Alcohol dehydrogenase (propanol) (EC 1.1.1.202), encoded by WP_008397606.1.
- NADP+ + Butanol => Butanal + H+ + NADPH in the cytosol. Alcohol dehydrogenase (butanol) NADP depnedent (EC 1.1.1, 1.1.1.-, 1.1.1.1), encoded by WP_021966841.1.
- LL-2,6-Diaminoheptanedioate + 2-Oxoglutarate => L-Glutamate + H+ + H2O + 2,3,4,5-Tetrahydrodipicolinate in the cytosol. LL-diaminopimelate aminotransferase (EC 2.6.1.83), encoded by WP_008395091.1.
- 0.000215957 10-Formyltetrahydrofolate + 0.497466 L-Alanine + 0.000215957 S-Adenosyl-L-methionine + 0.286451 L-Arginine + 0.233442 L-Asparagine + 0.233442 L-Aspartate + 52.4155 ATP + 0.00504062 Calcium + 0.00504062 Chloride + 0.000557809 CoA + 9.68419e-05 Co2+ + 0.129292 CTP + 0.000686609 Cu2+ + 0.0886878 L-Cysteine + 0.0253397 DATP + 0.0261638 DCTP + 0.0261638 DGTP + 0.0253397 DTTP + 0.000215957 FAD + 0.00650293 Fe2+ + 0.00756142 Fe3+ + 0.254849 L-Glutamine + 0.254849 L-Glutamate + 0.59329 Glycine + 0.208303 GTP + 47.0666 H2O + 0.0917461 L-Histidine + 0.281354 L-Isoleucine + 0.189029 Potassium + 0.436303 L-Leucine + 0.332324 L-Lysine + 0.148832 L-Methionine + 0.00840103 Magnesium + 0.000215957 5,10-Methylenetetrahydrofolate + 0.000669178 Mn2+ + 9.68419e-05 Menaquinol 8 + 0.00177318 NAD+ + 0.000432883 NADP+ + 0.179414 L-Phenylalanine + 0.214074 L-Proline + 0.000215957 Pyridoxal 5'-phosphate + 0.000215957 Riboflavin + 0.208977 L-Serine + 0.004201 Sulfate + 0.000215957 5,6,7,8-Tetrahydrofolate + 0.000215957 Thiamine diphosphate + 0.245675 L-Threonine + 0.0550478 L-Tryptophan + 0.133541 L-Tyrosine + 0.0968419 Undecaprenyl-diphospho-N-acetylmuramoyl-(N-acetylglucosamine)-L-ala-D-glu-meso-2,6-diaminopimeloyl-D-ala-D-ala + 0.139553 UTP + 0.409798 L-Valine + 0.000330231 Zinc => 52.2462 ADP + 52.2462 H+ + 52.242 Phosphate + 0.749462 Diphosphate in the cytosol. Biomass reaction, no gene assigned.
- (S)-3-Hydroxydodecanoyl-CoA <=> H2O + Trans Dodec 2 enoyl CoA in the cytosol. 3 hydroxyacyl CoA dehydratase  3 hydroxydodecanoyl CoA, encoded by WP_015574745.1.
- Acetoacetyl-CoA + H+ + NADH <=> NAD+ + S 3 Hydroxybutyryl CoA in the cytosol. 3 hydroxyacyl CoA dehydrogenase  acetoacetyl CoA, encoded by WP_015544237.1.
- S 3 Hydroxybutyryl CoA <=> Crotonoyl-CoA + H2O in the cytosol. 3 hydroxyacyl CoA dehydratase  3 hydroxybutanoyl CoA, encoded by WP_015574745.1.
- 2-Hydroxyhepta-2-4-dienedioate <=> 2-Oxohept-3-ene-1,7-dioate in the cytosol. 2-hydroxyhepta-2,4-diene-1,7-dioate isomerase, no gene assigned.
- (S)-2-Acetolactate + H+ + NADPH => (R)-2,3-Dihydroxy-3-methylbutanoate + NADP+ in the cytosol. Acetohydroxy acid isomeroreductase (EC 1.1.1.86), encoded by WP_015573834.1.
- H+ + NADH + O2 => Hydrogen peroxide + NAD+ in the cytosol. NADH oxidase (EC 1.6.3.3), encoded by WP_087382370.1 and WP_087385065.1.
- H2O + 2-Oxopent-4-enoate => 4-Hydroxy-2-oxopentanoate in the cytosol. OP4ENH3 (EC 4.2.1.80), no gene assigned.
- 3-Phospho-D-glycerate <=> D-Glycerate 2-phosphate in the cytosol. Phosphoglycerate mutase (EC 5.4.2.12), encoded by WP_015574334.1.
- 2 Reduced glutathione + S-Sulfo-L-cysteine <=> L-Cysteine + Oxidized glutathione + H+ + Sulfite in the cytosol. SCYSSL, no gene assigned.
- L-Cysteine + H+ + NADPH => L-Alanine + Hydrogen sulfide + NADP+ in the cytosol. Cysteine lyase (nadph), encoded by WP_015573276.1.
- 2 S-Adenosyl-L-methionine + Coproporphyrinogen III + 2 NADPH + 2 Ferredoxin (oxidized form 4:2) => 2 CO2 + 2 5'-Deoxyadenosine + 2 H+ + 2 L-Methionine + 2 NADP+ + Protoporphyrinogen IX + 2 Ferredoxin (reduced form 4:2) in the cytosol. Oxygen Independent coproporphyrinogen-III oxidase, encoded by WP_087381955.1.
- H+ + NADH + 2 NADP+ + Ferredoxin (reduced form 4:2) => NAD+ + 2 NADPH + Ferredoxin (oxidized form 4:2) in the cytosol. Ferredoxin : nadp reductase, encoded by WP_087384069.1.
- CoA + Pyruvate + Ferredoxin (oxidized form 4:2) <=> Acetyl-CoA + CO2 + H+ + Ferredoxin (reduced form 4:2) in the cytosol. Pyruvate synthase, encoded by WP_008398464.1.

Genes: WP_008397606.1, WP_021966841.1, WP_087381955.1, WP_015573276.1, WP_008395091.1, WP_015574745.1, WP_087384069.1, WP_015544237.1, WP_015573834.1, WP_087382370.1, WP_087385065.1, WP_015574334.1, WP_008398464.1